Vitamin A and carotenoid metabolism
Organism: Mus musculus. WikiPathways WP716.
This pathway was inferred from Homo sapiens pathway WP716.gpml (WP716_r138417) with a 100.0% conversion rate.
Classified as: retinol metabolic pathway; retinal pigment epithelial cell; enterocyte; vitamin A and metabolites signaling pathway; metabolic pathway of cofactors, vitamins, nutrients

This pathway is about carotenoid and vitamin A metabolism. The initial version was created by the NuGO focusteam on Carotenoid metabolism. It was used to test a text mining workflow which added some additional entities (see Waagmeester et al. 2009 [1).

Steps of the pathway:
- Betacarotene is linked to Betacarotene
- Betacarotene => Retinal Vitamin A aldehyde (catalysed by Bco1; Rhea 32888)
- Retinal Vitamin A aldehyde -> Retinol Vitamin A (with Sdr16c5)
- Retinol Vitamin A -> Retinyl ester (with Lrat)
- RE + dietary lipids -> Retinyl ester
- Retinyl ester -> All-trans retinol vitamin A (with (Dgat1, Lrat, Awat2))
- Retinyl ester -> 11-cis-Retinol (with Rpe65)
- All-trans retinol vitamin A -> All-trans retinal (with Dhrs3)
- All-trans retinol vitamin A -> Retinyl ester
- All-trans retinol vitamin A => 9-cis-Retinol (Rhea 55349)
- All-trans retinol vitamin A => All-trans-13,14-dihydroretinol (catalysed by Retsat; Rhea 19195; PMID 15358783)
- All-trans retinal -> All-trans retinol vitamin A
- All-trans retinal => All-trans retinoic acid Vitamin A acid (catalysed by (Aldh1a1 (E030003E18Rik), Aldh1a2, Aldh1a3); Rhea 42081)
- All-trans retinoic acid Vitamin A acid => 4-oxo-Retinoic acid (catalysed by (Cyp26b1, Cyp2e1, Cyp26a1))
- 9-cis-Retinol -> 9-cis-Retinal
- 9-cis-Retinal => 9-cis-Retinoic acid (catalysed by (Aldh1a1 (E030003E18Rik), Aldh1a2, Aldh1a3); Rhea 42085)
- 9-cis-Retinal -> 9-cis-Retinol
- All-trans-13,14-dihydroretinol => 13,14 dihydroretinal (PMID 15911617)
- 13,14 dihydroretinal -> All-trans-13,14-dihydroretinol
- 13,14 dihydroretinal => 13,14-dihydroretinoic acid (PMID 15911617)
- 13,14-dihydroretinoic acid => 4-oxo-13,14-dihydroretinoic acid (catalysed by (Cyp26b1, Cyp2e1, Cyp26a1); PMID 15911617)
- 11-cis-Retinol -> 11-cis-Retinal (with (Rdh5, Rdh12))
- Retinol Vitamin A is linked to Retinol Vitamin A
- Betacarotene is linked to Betacarotene (with Scarb1)
- Betacarotene => Beta 10' apocarotenal (catalysed by Bco2; Rhea 26390)
- Betacarotene => All-trans retinal (catalysed by Bco1; Rhea 32888)
- Beta 10' apocarotenal -> All-trans retinal (with Bco1; dashed line)
- Canthaxanthin -| Bco1
- Lycopene -| Bco1
- (Rara, Rxrb, Rxra, Rarg, Rxrg, Rarb) -> Mapk1 (dashed line)
- Cyp26a1 -> (Rara, Rxrb, Rxra, Rarg, Rxrg, Rarb)
- (Rara, Rxrb, Rxra, Rarg, Rxrg, Rarb) -> PPAR pathways
- (Rara, Rxrb, Rxra, Rarg, Rxrg, Rarb) -> (Cyp26b1, Cyp2e1, Cyp26a1)
- (Rara, Rxrb, Rxra, Rarg, Rxrg, Rarb) -> Sult5a1

Also drawn, without a connecting line: Lutein; Abcg5; Npc1l1; Scarb1; Cd36; Abcg8; Lpl; Beta-cryptoxanthin; Alpha-carotene; Zeaxanthin; Astaxanthin; Vitamin D3; Violaxanthin; Adh1; Adh4; Rdh5; Rdh8; Rdh10; Rdh12; Aldh1a1 (E030003E18Rik); Sult2b1 (Gm5897); Aldh1a2; Rlbp1; Aldh1a3; Rbp1; Crabp1; Rbp2; Crabp2; Rbp4; Rbp7

Gene products (43): Bco1, Dgat1, Rbp7, E030003E18Rik, Rara, Aldh1a2, Abcg8, Rdh12, Rdh5, Dhrs3, Cyp26b1, Npc1l1, Aldh1a3, Abcg5, Lpl, Cyp2e1, Rpe65, Bco2, Mapk1, Scarb1, Gm5897, Lrat, Rxrb, Rdh10, Retsat, Rbp1, Rxra, Adh4, Sult5a1, Cyp26a1, Awat2, Cd36, Rarg, Rdh8, Adh1, Rxrg, Crabp2, Crabp1, Rlbp1, Rbp2, Rbp4, Rarb, Sdr16c5

Small molecules: Betacarotene, Retinol Vitamin A, 4-oxo-13,14-dihydroretinoic acid, 11-cis-Retinol, All-trans retinol vitamin A, 4-oxo-Retinoic acid, Beta-cryptoxanthin, Zeaxanthin, Lutein, 11-cis-Retinal, Lycopene, Retinyl ester, All-trans retinal, All-trans-13,14-dihydroretinol, 9-cis-Retinal, Vitamin D3, All-trans retinoic acid Vitamin A acid, Violaxanthin, 13,14 dihydroretinal, Canthaxanthin, 13,14-dihydroretinoic acid, 9-cis-Retinoic acid, Astaxanthin, 9-cis-Retinol, Alpha-carotene, Beta 10' apocarotenal, Retinal Vitamin A aldehyde

Diagram labels: Diet; Legend; ROL: Retinol RA: Retinoic acid RE: Retinyl ester RPE: Retinal pigment epithelium; chylomicron; Enterocyte; RE + dietary lipids; Blood; Nucleus; Nuclear receptors; Retinal pigment epithelium specific; Cytochrome P450 family; 11-cis binding protein; Gap junction communication; ROL-binding proteins; RA-binding proteins; Rhodopsin formation
Notes on components:
- Dgat1: "ARAT" originally
- Bco2: "Bcdo2" originally
- Awat2: "Awat" originally
- Bco1: "Bcmo1" originally
- Adh1: "Adh1" originally
- Sdr16c5: "Retinol dehydrogenases" originally
Literature for components:
- Zeaxanthin: PMID 3372162, 1444060
- Lutein: PMID 3372162, 1595584, 1416048
- Retsat: PMID 18289917
- Vitamin D3: PMID 9627692, 10227052, 11585356, 3019190
- Alpha-carotene: PMID 8017322, 12937841, 8878137, 9453379, 12806616, 8948389
References:
- Balmer JE et al. (2002) Gene expression regulation by retinoic acid. J Lipid Res. PMID 12401878
- Sun Y et al. (2008) Identification and characterization of a novel mouse peroxisome proliferator-activated receptor alpha-regulated and starvation-induced gene, Ppsig. Int J Biochem Cell Biol. PMID 18289917
- Amir H et al. (1999) Lycopene and 1,25-dihydroxyvitamin D3 cooperate in the inhibition of cell cycle progression and induction of differentiation in HL-60 leukemic cells. Nutr Cancer. PMID 10227052
- Boosalis MG et al. (1996) Acute phase response and plasma carotenoid concentrations in older women: findings from the nun study. Nutrition. PMID 8878137
- Handelman GJ et al. (1988) Carotenoids in the human macula and whole retina. Invest Ophthalmol Vis Sci. PMID 3372162
- Waagmeester A et al. (2009) Pathway enrichment based on text mining and its validation on carotenoid and vitamin A metabolism. OMICS. PMID 19715393
- Sies H et al. (1992) Antioxidant functions of vitamins. Vitamins E and C, beta-carotene, and other carotenoids. Ann N Y Acad Sci. PMID 1444060
- Huet F et al. (1997) Vitamin A deficiency and nocturnal vision in teenagers with cystic fibrosis. Eur J Pediatr. PMID 9453379
- Micozzi MS et al. (1992) Plasma carotenoid response to chronic intake of selected foods and beta-carotene supplements in men. Am J Clin Nutr. PMID 1595584
- Moise AR et al. (2004) Identification of all-trans-retinol:all-trans-13,14-dihydroretinol saturase. J Biol Chem. PMID 15358783
- Ruhl CE et al. (2003) Relation of elevated serum alanine aminotransferase activity with iron and antioxidant levels in the United States. Gastroenterology. PMID 12806616
- Olmedilla B et al. (1994) Seasonal and sex-related variations in six serum carotenoids, retinol, and alpha-tocopherol. Am J Clin Nutr. PMID 8017322
- Czeczuga-Semeniuk E et al. (2003) Preliminary identification of carotenoids in malignant and benign neoplasms of the breast and surrounding fatty tissue. Neoplasma. PMID 12937841
- Torma H et al. (1996) Vitamin D analogs affect the uptake and metabolism of retinol by human epidermal keratinocytes in culture. J Investig Dermatol Symp Proc. PMID 9627692
- Moise AR et al. (2005) Metabolism and transactivation activity of 13,14-dihydroretinoic acid. J Biol Chem. PMID 15911617
- VandenLangenberg GM et al. (1996) Influence of using different sources of carotenoid data in epidemiologic studies. J Am Diet Assoc. PMID 8948389
- Khachik F et al. (1992) Separation and identification of carotenoids and their oxidation products in the extracts of human plasma. Anal Chem. PMID 1416048
- Hidiroglou M et al. (1986) Interrelationships among liposoluble vitamins in ruminants. Am J Vet Res. PMID 3019190
- Johansson S et al. (2001) Vitamin A antagonizes calcium response to vitamin D in man. J Bone Miner Res. PMID 11585356
- Bendich A et al. (1989) Biological actions of carotenoids. FASEB J. PMID 2656356